Pathway: C5-Branched dibasic acid metabolism - Luteibacter flocculans
KEGG pathway lfl00660
Organism: Luteibacter flocculans (Prokaryotes > Bacteria > other Gammaproteobacteria > Luteibacter)
Projected from a reference pathway through KEGG orthologs, so not all of it need apply to this organism.
Class: Metabolism > Carbohydrate metabolism

Isoleucine biosynthesis, pyruvate => 2-oxobutanoate (module M00535, partly present):
1) Pyruvate => (R)-2-Methylmalate. Reaction R07399. No gene is listed for this step.
2) (R)-2-Methylmalate <=> 2-Methylmaleate. (R)-2-Methylmalate <=> 2-Methylmaleate + H2O (R03896, EC 4.2.1.35). Catalysed by 3-isopropylmalate/(R)-2-methylmalate dehydratase large subunit: leuC (IM816_01160); 3-isopropylmalate/(R)-2-methylmalate dehydratase small subunit: leuD (IM816_01155).
3) 2-Methylmaleate <=> D-erythro-3-Methylmalate. 2-Methylmaleate + H2O <=> D-erythro-3-Methylmalate (R03898, EC 4.2.1.35). Catalysed by 3-isopropylmalate/(R)-2-methylmalate dehydratase large subunit: leuC; 3-isopropylmalate/(R)-2-methylmalate dehydratase small subunit: leuD.
4) D-erythro-3-Methylmalate <=> 2-Oxobutanoate. 2-Oxobutanoate + CO2 + NADH + H+ <=> D-erythro-3-Methylmalate + NAD+ (R00994, EC 1.1.1.85). Catalysed by 3-isopropylmalate dehydrogenase: leuB (IM816_01150).

Further reactions:
Pyruvate => (S)-2-Acetolactate. (S)-2-Acetolactate + CO2 <=> 2 Pyruvate (R00226, EC 2.2.1.6). Catalysed by acetolactate synthase I/II/III large subunit: ilvB (IM816_01135); acetolactate synthase I/III small subunit: ilvN (IM816_01130).
Itaconate <=> Itaconyl-CoA. ATP + Itaconate + CoA <=> ADP + Orthophosphate + Itaconyl-CoA (R02404, EC 6.2.1.5). Catalysed by succinyl-CoA synthetase alpha subunit: sucD (IM816_02825); succinyl-CoA synthetase beta subunit: sucC (IM816_02820).
